Chorismate biosynthesis in Xanthomonas pisi

Class: Metabolic intermediate biosynthesis. Proteins placed by automatic annotation (unreviewed entries).

Sub-pathway: chorismate from D-erythrose 4-phosphate and phosphoenolpyruvate
Step 1 of 7: 3-deoxy-7-phosphoheptulonate synthase (EC 2.5.1.54). Genes: XpiCFBP4643_08685 (A0A2S7D4A8)
  D-erythrose 4-phosphate + phosphoenolpyruvate + H2O = 7-phospho-2-dehydro-3-deoxy-D-arabino-heptonate + phosphate [RHEA:14717]
Step 2 of 7: 3-dehydroquinate synthase (EC 4.2.3.4). Genes: aroB (XpiCFBP4643_21660, A0A2S7CTE4)
  7-phospho-2-dehydro-3-deoxy-D-arabino-heptonate = 3-dehydroquinate + phosphate [RHEA:21968]
Step 3 of 7: 3-dehydroquinate dehydratase (EC 4.2.1.10). Genes: XpiCFBP4643_16720 (A0A2S7D085), aroQ (XpiCFBP4643_08750, A0A2S7D424)
  3-dehydroquinate = 3-dehydroshikimate + H2O [RHEA:21096]
Step 4 of 7: shikimate dehydrogenase (NADP(+)) (EC 1.1.1.25). Genes: aroE (XpiCFBP4643_21370, A0A2S7CU24)
  shikimate + NADP(+) = 3-dehydroshikimate + NADPH + H(+) [RHEA:17737]
Step 5 of 7: shikimate kinase (EC 2.7.1.71). Genes: aroK (XpiCFBP4643_21655, A0A2S7CTN7)
  shikimate + ATP = 3-phosphoshikimate + ADP + H(+) [RHEA:13121]
Step 6 of 7: 3-phosphoshikimate 1-carboxyvinyltransferase (EC 2.5.1.19). Genes: aroA (XpiCFBP4643_03350, A0A2S7D7R3)
  3-phosphoshikimate + phosphoenolpyruvate = 5-O-(1-carboxyvinyl)-3-phosphoshikimate + phosphate [RHEA:21256]
Step 7 of 7: chorismate synthase (EC 4.2.3.5). Genes: aroC (XpiCFBP4643_06055, A0A2S7D5K7)
  5-O-(1-carboxyvinyl)-3-phosphoshikimate = chorismate + phosphate [RHEA:21020]
